Organism: Setaria italica
Source: MapMan bin assignment (PLAZA 5.0)

Genes assigned to this bin (1):
- Seita.3G392700

MapMan bin: Redox homeostasis > tocopherol biosynthesis > MPBQ-methyltransferase (VTE3)
Identifier: 10.6.4
Parent bin: Redox homeostasis > tocopherol biosynthesis
